Organism: Solanum lycopersicum
Source: MapMan bin assignment (MapMan store resource 539)

Genes assigned to this bin (1):
- Solyc07g062180

MapMan bin: Coenzyme metabolism > phylloquinone biosynthesis > salvage phytyl-diphosphate biosynthesis > phytyl-phosphate kinase (VTE6)
Identifier: 7.14.1.1
Parent bin: Coenzyme metabolism > phylloquinone biosynthesis > salvage phytyl-diphosphate biosynthesis
